Rsa1.0_00801.1_g00003.1 targets
Raphanus sativus, PlantRegMap

Method: promoter motif matches that lie in conserved elements or pass the FunTFBS conservation filter

Targets with a functional binding site (FunTFBS) (23):
Rsa1.0_00017.1_g00140.1, Rsa1.0_00039.1_g00002.1, Rsa1.0_00089.1_g00028.1, Rsa1.0_00092.1_g00072.1, Rsa1.0_00107.1_g00035.1, Rsa1.0_00277.1_g00017.1, Rsa1.0_00300.1_g00019.1, Rsa1.0_00300.1_g00020.1, Rsa1.0_00354.1_g00018.1, Rsa1.0_00415.1_g00005.1, Rsa1.0_00437.1_g00015.1, Rsa1.0_00971.1_g00011.1, Rsa1.0_01160.1_g00006.1, Rsa1.0_01234.1_g00007.1, Rsa1.0_01413.1_g00005.1, Rsa1.0_01863.1_g00002.1, Rsa1.0_02098.1_g00001.1, Rsa1.0_03499.1_g00004.1, Rsa1.0_03499.1_g00005.1, Rsa1.0_03527.1_g00002.1, Rsa1.0_04238.1_g00004.1, Rsa1.0_05594.1_g00002.1, Rsa1.0_05822.1_g00002.1

Targets with a motif in a conserved element (67):
Rsa1.0_00881.1_g00007.1, Rsa1.0_01921.1_g00009.1, Rsa1.0_01836.1_g00005.1, Rsa1.0_00510.1_g00009.1, Rsa1.0_00006.1_g00066.1, Rsa1.0_02037.1_g00001.1, Rsa1.0_00045.1_g00038.1, Rsa1.0_01197.1_g00005.1, Rsa1.0_02133.1_g00005.1, Rsa1.0_00748.1_g00007.1, Rsa1.0_01091.1_g00008.1, Rsa1.0_00671.1_g00020.1, Rsa1.0_00320.1_g00001.1, Rsa1.0_00058.1_g00013.1, Rsa1.0_01091.1_g00006.1, Rsa1.0_00952.1_g00001.1, Rsa1.0_06715.1_g00002.1, Rsa1.0_01001.1_g00009.1, Rsa1.0_00672.1_g00006.1, Rsa1.0_00917.1_g00003.1, Rsa1.0_00952.1_g00002.1, Rsa1.0_04708.1_g00001.1, Rsa1.0_00162.1_g00005.1, Rsa1.0_00127.1_g00028.1, Rsa1.0_01197.1_g00006.1,
Rsa1.0_00015.1_g00021.1, Rsa1.0_02928.1_g00001.1, Rsa1.0_01311.1_g00007.1, Rsa1.0_00965.1_g00001.1, Rsa1.0_00190.1_g00043.1, Rsa1.0_00593.1_g00002.1, Rsa1.0_00542.1_g00016.1, Rsa1.0_01510.1_g00003.1, Rsa1.0_01311.1_g00006.1, Rsa1.0_00224.1_g00004.1, Rsa1.0_04593.1_g00001.1, Rsa1.0_00019.1_g00054.1, Rsa1.0_02522.1_g00001.1, Rsa1.0_04999.1_g00001.1, Rsa1.0_02085.1_g00003.1, Rsa1.0_01534.1_g00010.1, Rsa1.0_02158.1_g00002.1, Rsa1.0_00015.1_g00033.1, Rsa1.0_00522.1_g00012.1, Rsa1.0_01413.1_g00001.1, Rsa1.0_00246.1_g00004.1, Rsa1.0_00353.1_g00016.1, Rsa1.0_00638.1_g00008.1, Rsa1.0_01905.1_g00005.1, Rsa1.0_00541.1_g00021.1,
Rsa1.0_01485.1_g00005.1, Rsa1.0_01413.1_g00002.1, Rsa1.0_02413.1_g00004.1, Rsa1.0_00935.1_g00006.1, Rsa1.0_02851.1_g00002.1, Rsa1.0_01285.1_g00009.1, Rsa1.0_00015.1_g00054.1, Rsa1.0_03981.1_g00006.1, Rsa1.0_00363.1_g00010.1, Rsa1.0_00352.1_g00004.1, Rsa1.0_00194.1_g00022.1, Rsa1.0_01602.1_g00001.1, Rsa1.0_00098.1_g00010.1, Rsa1.0_00321.1_g00012.1, Rsa1.0_00110.1_g00011.1, Rsa1.0_01113.1_g00007.1, Rsa1.0_00500.1_g00009.1
